Organism: Zoysia japonica ssp. nagirizaki
Source: MapMan bin assignment (PLAZA 5.0)

Genes assigned to this bin (1):
- Zjn_sc00065.1.g02100.1.sm.mkhc

MapMan bin: Coenzyme metabolism > iron-sulfur cluster assembly machinery > mitochondrial ISC system > transfer phase > assembly factor (INDL)
Identifier: 7.11.2.2.3
Parent bin: Coenzyme metabolism > iron-sulfur cluster assembly machinery > mitochondrial ISC system > transfer phase
